Nitrate reduction (denitrification) in Aliirhizobium wenxiniae

Class: Nitrogen metabolism. Proteins placed by automatic annotation (unreviewed entries).

Sub-pathway: dinitrogen from nitrate
Step 2 of 4: nitrite reductase (NO-forming) (EC 1.7.2.1). Genes: HNQ72_003313 (A0A7W9Y971)
  nitric oxide + Fe(III)-[cytochrome c] + H2O = Fe(II)-[cytochrome c] + nitrite + 2 H(+) [RHEA:15233]
Step 4 of 4: nitrous-oxide reductase (EC 1.7.2.4). Genes: nosZ (HNQ72_005663, A0A7W9YC48)
  N2 + 2 Fe(III)-[cytochrome c] + H2O = nitrous oxide + 2 Fe(II)-[cytochrome c] + 2 H(+) [RHEA:43108]
